EMBL GEMs Corynebacterium renale CIP 52 96: Threonine and Lysine Metabolism
Organism: Corynebacterium renale CIP 52 96
9 reactions and 5 genes.
The model file names no subsystems; reactions are grouped by the subsystem or pathway that their identifiers have in BiGG, VMH, KEGG or MetaCyc, so a group may be only a fragment of its pathway.

- L-Aspartate + ATP <-> 4-Phospho-L-aspartate + ADP in the cytosol. Aspartate kinase (EC 2.7.2.4), no gene assigned.
- L-Aspartate 4-semialdehyde + NADP+ + Phosphate <-> 4-Phospho-L-aspartate + H+ + NADPH in the cytosol. Aspartate-semialdehyde dehydrogenase (EC 1.2.1.11), encoded by WP_048378790.1.
- LL-2,6-Diaminoheptanedioate <-> Meso-2,6-Diaminoheptanedioate in the cytosol. Diaminopimelate epimerase (EC 5.1.1.7), no gene assigned.
- L-Homoserine + NADP+ <-> L-Aspartate 4-semialdehyde + H+ + NADPH in the cytosol. Homoserine dehydrogenase (NADPH) (EC 1.1.1.3), no gene assigned.
- L-Aspartate 4-semialdehyde + Pyruvate -> 2,3-Dihydrodipicolinate + H+ + 2 H2O in the cytosol. Dihydrodipicolinate synthase, encoded by WP_048379224.1.
- 2,3-Dihydrodipicolinate + H+ + NADPH -> NADP+ + 2,3,4,5-Tetrahydrodipicolinate in the cytosol. Dihydrodipicolinate reductase (NADPH) (EC 1.3.1.26), encoded by WP_048379227.1.
- ATP + L-Homoserine -> ADP + H+ + O-Phospho-L-homoserine in the cytosol. Homoserine kinase (EC 2.7.1.39), encoded by WP_048380547.1.
- H2O + O-Phospho-L-homoserine -> Phosphate + L-Threonine in the cytosol. Threonine synthase (EC 4.2.3.1), no gene assigned.
- 2-Oxoglutarate + N-Succinyl-LL-2,6-diaminoheptanedioate <-> L-Glutamate + N-Succinyl-2-L-amino-6-oxoheptanedioate in the cytosol. Succinyldiaminopimelate transaminase (EC 2.6.1.17), encoded by WP_048380477.1.

Genes: WP_048378790.1, WP_048379227.1, WP_048379224.1, WP_048380547.1, WP_048380477.1